# Acarbose and validamycin biosynthesis - Alysiella filiformis
KEGG pathway aff00525
Organism: Alysiella filiformis (Prokaryotes > Bacteria > Betaproteobacteria > Alysiella)
Genes are placed on KEGG's reference pathway by orthology. The organism may not use every step.
Class: Metabolism > Biosynthesis of other secondary metabolites

Reactions
- D-Glucose 1-phosphate => dTDP-glucose. dTTP + D-Glucose 1-phosphate <=> Diphosphate + dTDP-glucose (R02328, EC 2.7.7.24). Catalysed by glucose-1-phosphate thymidylyltransferase: rfbA (H3L97_10360).
- dTDP-glucose => dTDP-4-oxo-6-deoxy-D-glucose. dTDP-glucose <=> dTDP-4-oxo-6-deoxy-D-glucose + H2O (R06513, EC 4.2.1.46). Catalysed by dTDP-glucose 4,6-dehydratase: rfbB (H3L97_10345).
